Organism: Arabidopsis thaliana
Source: PlantRegMap
Method: promoter motif matches that lie in conserved elements or pass the FunTFBS conservation filter

Targets with a functional binding site (FunTFBS) (51):
ARO1, AT1G03820, AT1G09483, AT1G16445, AT1G63310, AT1G71280, AT1G75340, AT2G01820, AT2G04540, AT2G05220, AT2G14810, AT2G30690, AT2G40710, AT2G45860, AT3G04490, AT3G27090, AT3G41761, AT3G45400, AT3G49890, AT4G17920, AT4G29310, AT4G31230, AT4G36130, AT5G18200, AT5G19060,
AT5G23130, AT5G47180, AT5G56745, AT5G64830, AUX1, CYCA3;1, CYTC6A, EXPA17, GASA5, HAG2, IBS1, LBD41, MIR404, NIG1, NPY2, PERK7, PPa5, ROP1, ROPGEF9, SHI, SPP, TIP1;3, TRFL1, TRM21, UNE16,
XBAT32

Targets with a motif in a conserved element (502):
ATMG01000, AT4G23950, AT2G44735, PAS2, AT2G23390, AT2G44730, FBL17, MRH2, MIR852, AT3G46570, FAD8, AT1G52600, AT1G75590, AT2G41225, BGAL14, FLA20, AT4G18740, ATTPPA, AT3G61010, AT5G20220, AT2G22900, AT1G09730, AT3G51915, APG10, AT2G41080,
AT2G26355, AT1G64572, ERF38, ATMG01010, AT5G05960, ACT1, AT2G07689, AT1G04390, AT1G11640, ATCG01170, AT2G17030, AT5G63550, PS1, AT3G09980, AT5G59740, MBD5, AT3G19508, OVA1, AT1G70630, FEZ, ALPHA-VPE, ABCI20, AT1G65020, AT1G06030, CPK1,
AT5G63952, PSRP6, AT2G02400, cdc2cAt, AT5G16340, ATCG00970, AT5G65495, AT4G13440, AT5G25070, AT3G52960, GATA1, AT2G42425, TOM6, AT5G51110, GL2, AT3G58050, AT3G57570, GTE7, GPX7, ATMG01350, NIT4, AT2G45260, AT5G09570, AT2G32970, AT4G24025,
AT2G05720, AT2G30480, AT1G04945, AT5G07950, RLK902, AT5G42950, AT4G31530, AT1G01920, AT3G15260, AT1G20580, FLS1, ABCE3, GER2, AT3G61720, RRF, AT5G38212, DER2.1, AT5G62840, AT4G26055, AT1G75335, BSK1, VPS20.2, STY1, TSB1, AT3G52440,
COP13, AT5G65000, IRT2, AT4G28652, YLMG2, DPMS1, AT3G09800, AT5G10700, AT5G08670, AT1G10385, ABCG32, AT2G17970, AT4G36660, UBP17, BUG22, AT5G12850, AT4G26230, AT5G43410, C2, AT3G47675, AT4G32430, MAT3, AT5G02280, AT2G28480, AT4G02055,
AT5G06120, AT2G44660, AT5G14210, AT5G60963, AT1G65230, AT4G25770, DOT4, AT5G58660, AT1G73450, AT5G67170, AT3G04350, ABCG7, AT2G46150, AT1G62978, KIWI, AT5G60820, DEAR2, ACP3, AT1G04625, AT1G18660, AT4G00890, AT5G10710, AT5G14980, AT5G18150, AT1G14345,
AT2G24380, ATRER1C1, MMH-1, AT5G39535, AT2G40660, CLF, AT4G39986, DUF9, AT3G01170, SCL21, AT5G58110, AT2G24370, RMI1, AT3G19274, PDIL5-1, TIR1, AT5G04480, AT-HSFA7B, AT1G58983, IAA15, DI21, AT2G20410, AT4G35030, AT3G01705, NEF1,
SCRL8, GT18, AGO3, AT1G78810, NADK3, EMB2804, TUB8, ISPF, AT5G60070, EMB2769, RPK2, AT1G52930, ORC4, AT5G11480, AT1G59359, AT4G18596, AT4G31430, AT1G74929, ATCG00370, AT3G55160, AT1G72090, AT1G69070, AT2G14255, AT3G04780, AT4G17085,
AT1G16430, AT2G45023, AT5G02870, AT2G24390, AT1G62590, BPS1, TRM4, AT3G56020, AT5G43590, AT4G19150, RPL3P, BET10, AT4G26225, AT5G47690, ATMG01110, XIF, AT4G01270, ASIL2, STP7, AT3G09670, TIM23-1, AT2G41760, ATCG01160, AT1G53530, AT1G53163,
AT2G38660, AT1G25530, AT2G43865, SHM6, AT3G43250, AT2G35810, MYBR1, AT5G65445, AT3G11450, CNGC18, POP4, AT1G78895, AT5G02830, ICK1, AT4G26542, AT2G47895, AT2G10550, BRXL4, RABA1i, AT3G58530, AT3G15111, GCP1, AT1G03260, AT5G55600, AT3G06320,
AT2G39530, AT1G52590, AT1G71210, SCI1, AT5G45740, AT2G43090, GPCR, AT1G79020, AT1G77280, JASON, AT5G01175, DPB2, AT1G72170, AT5G64820, AT2G40990, AT2G39910, SAD2, PnsL2, LBD19, NHL25, AT2G23321, ATCG00960, AT3G07273, AT1G66800, AT1G58684,
atpF, SERAT3;2, NHL22, APX3, AT1G68420, AT1G27000, WRKY29, AT3G49080, MPK9, VFB2, UPL1, AT1G20290, AT2G37200, AT2G48080, AT1G25390, AT5G14430, AT1G02890, MED22B, HP6, AT5G10130, AT4G00752, AT3G42660, AT2G20330, NAC070, AT3G17626,
MLH1, AT1G21200, AT1G68730, AT2G21220, PREP2, AT3G04850, AT5G02815, AT2G28200, AT1G01910, TPPJ, AT5G37930, AT1G44414, Haspin, AT5G16420, AT5G53850, AT4G03635, AT1G79780, AT1G78620, AT3G20200, AT5G18790, ZIM, DAG2, AT3G52860, AT5G07960, AT4G10815,
QUA1, AT5G27990, AT3G63290, EICBP.B, AT1G09490, AT4G33355, AT4G22390, MYB70, AT3G24530, TAS2, IMD2, BST1, AGD6, TAFII21, PFK2, RIBA3, AT5G05250, AT4G33670, PDIL1-5, AT4G17210, AT4G02820, ZIP9, ABCG30, LCV1, AT2G36854,
AT5G27950, AKR2, Pol{lambda}, AT1G78250, AT2G39690, DTA4, AT1G80060, AT5G09443, AT1G31000, MS3, FRS1, ATMG00060, AT3G59430, TEL2, IRX12, AT2G25970, AT3G50850, AT5G16220, AT2G41670, ELF7, AT3G61826, AT5G27970, AT3G04860, AT2G47870, FACE2,
ATCG00950, AT2G32090, AT1G48870, emb2737, PRS3, AT1G34110, AT5G02570, AT4G02900, ISPD, AT5G26114, UCP3, AT3G02630, ATDAD1, AT5G57460, AT4G03630, SKIP2, LCV2, AT3G30380, AT4G21820, AT3G11460, AT1G64107, AT5G58980, RALF23, AT3G49200, AT5G01365,
GCL2, AT1G16025, TRM10, AGD1, AT4G19985, AT1G18420, PTAC3, DME, LSF1, AT3G04160, 4CL1, AT5G13720, HDG11, AT5G65490, AT2G18900, PDE320, AT5G48640, AT3G49100, AT2G44255, AT5G08690, AT3G16710, SUVH3, CJD1, AT4G14805, JAZ10,
LPPbeta, AT2G35859, ABCI21, AT2G02510, AT2G36300, FBS4, AT1G09640, APS4, AT4G02860, AT1G23560, AT2G39620, AT2G46520, AT4G32420, HVA22K, AT4G05170, AT4G31520, NIH, Tic20-I, AT5G19900, AT5G04020, AT5G07140, AT4G03620, AT1G69760, AT1G08210, AT5G67510,
SFC, AT3G17620, TIC21, TSK, ILP1, IDA, AT2G45530, AT4G38930, AT3G08910, CIB22, RAD5, AT5G65005, AT1G03270, AT1G17330, AT5G22760, AT5G07135, AT3G09060, AT4G00840, AT4G15830, AT3G48490, MYB42, AT1G03150, AT2G17020, AT1G69160, EMB3129,
SOFL2, AT5G06580, ATCG01180, AT2G28440, GBF3, NAR1, AT2G27505, AT2G38830, AT3G08750, AT4G32620, AT2G35820, AT5G17270, AT2G16750, AT5G61350, AGL30, AT1G17520, AT1G79970, ADK, GSL8, EBS1, YLS9, PI-4KBETA2, AT1G14450, NAGK, AT4G32990,
NAC015, LPA1

Regulon: LBD18 targets
Transcription factor gene: AT2G45420
Family: LBD
Product: LOB domain-containing protein 18
